External stimuli response > pathogen > defense mechanisms > pathogen polygalacturonase inhibitor (PGIP)
Oryza sativa ssp. indica, MapMan bin assignment (PLAZA 5.0)

Identifier: 26.9.3.4
Parent bin: External stimuli response > pathogen > defense mechanisms

Genes assigned to this bin (3):
- OsR498G0509566700.01
- OsR498G0509566900.01
- OsR498G0714599800.01
